# RNA processing > RNA 3'-end processing > mRNA polyadenylation > Cleavage Factor I (CF-Im) complex

Organism: Brassica rapa
Source: MapMan bin assignment (PLAZA 5.0)

RNA processing > RNA 3'-end processing > mRNA polyadenylation > Cleavage Factor I (CF-Im) complex > component CPFS5/CFIm25 (4):
BraA01t00782Z, BraA01t01636Z, BraA03t14679Z, BraA08t34059Z

RNA processing > RNA 3'-end processing > mRNA polyadenylation > Cleavage Factor I (CF-Im) complex > component CPFS6/CFIm68 (4):
BraA02t06021Z BraA03t10691Z BraA06t24051Z BraA10t43392Z

Identifier: 16.3.1.4
Parent bin: RNA processing > RNA 3'-end processing > mRNA polyadenylation
Child terms with annotated genes: RNA processing > RNA 3'-end processing > mRNA polyadenylation > Cleavage Factor I (CF-Im) complex > component CPFS5/CFIm25 (4); RNA processing > RNA 3'-end processing > mRNA polyadenylation > Cleavage Factor I (CF-Im) complex > component CPFS6/CFIm68 (4)
